Fructose and mannose metabolism in Actinosynnema pretiosum
Subsystem of ATCC31280 (hongzhonglu/AlphaGEM), a genome-scale metabolic model of Actinosynnema pretiosum. It holds 21 reactions and 17 genes.

1. salicin transport via PEP:Pyr PTS
   Phosphoenolpyruvate [cytosol] + Salicin [extracellular] <=> Pyruvate [cytosol] + Salicin-6P [cytosol]
   Genes: 42197.4.peg.7174 and unknown genes

2. D-glucosamine transport via PEP:Pyr PTS
   Phosphoenolpyruvate [cytosol] + GLUM [extracellular] <=> Pyruvate [cytosol] + D-Glucosamine phosphate [cytosol]
   Genes: unknown gene and 42197.4.peg.7174

3. D-fructose transport via PEP:Pyr PTS
   Phosphoenolpyruvate [cytosol] + D-Fructose [extracellular] <=> Pyruvate [cytosol] + D-fructose-1-phosphate [cytosol]
   Genes: 42197.4.peg.7174 and (42197.4.peg.1052 or 42197.4.peg.1053) and unknown gene and (42197.4.peg.1052 or 42197.4.peg.1053) and (42197.4.peg.1053 or 42197.4.peg.1052)

4. mannitol transport via PEP:Pyr PTS
   Phosphoenolpyruvate [cytosol] + D-Mannitol [extracellular] <=> Pyruvate [cytosol] + D-mannitol-1-phosphate [cytosol]
   Genes: unknown gene and 42197.4.peg.7174 and unknown genes

5. maltose transport via PEP:Pyr PTS
   Phosphoenolpyruvate [cytosol] + Maltose [extracellular] <=> Pyruvate [cytosol] + maltose-6-phosphate [cytosol]
   Genes: 42197.4.peg.7174 and unknown genes

6. sucrose transport via PEP:Pyr PTS
   Phosphoenolpyruvate [cytosol] + Sucrose [extracellular] <=> Pyruvate [cytosol] + 6-Phosphosucrose [cytosol]
   Genes: 42197.4.peg.7174 and unknown genes

7. Galactitol transport via PEP:Pyr PTS
   Phosphoenolpyruvate [cytosol] + Dulcose [extracellular] <=> Pyruvate [cytosol] + Galactitol 1-phosphate [cytosol]
   Genes: 42197.4.peg.7174 and unknown genes

8. N-Acetyl-D-glucosamine transport via PEP:Pyr PTS
   Phosphoenolpyruvate [cytosol] + N-Acetyl-D-glucosamine [extracellular] <=> Pyruvate [cytosol] + N-Acetyl-D-glucosamine 6-phosphate [cytosol]
   Genes: unknown gene and 42197.4.peg.5442 and 42197.4.peg.5442 and 42197.4.peg.7174

9. arbutin transport via PEP:Pyr PTS
   Phosphoenolpyruvate [cytosol] + Ursin [extracellular] <=> Pyruvate [cytosol] + Arbutin-6P [cytosol]
   Genes: unknown genes and 42197.4.peg.7174

10. D-sorbitol transport via PEP:Pyr PTS
   Phosphoenolpyruvate [cytosol] + Sorbitol [extracellular] <=> Pyruvate [cytosol] + Sorbitol 6-phosphate [cytosol]
   Genes: unknown genes and 42197.4.peg.7174

11. D-mannose transport via PEP:Pyr PTS
   Phosphoenolpyruvate [cytosol] + D-Mannose [extracellular] <=> Pyruvate [cytosol] + D-mannose-6-phosphate [cytosol]
   Genes: unknown genes and 42197.4.peg.7174 and unknown genes

12. D glucose transport via PEP Pyr PTS
   Phosphoenolpyruvate [cytosol] + D-Glucose [extracellular] <=> Pyruvate [cytosol] + D-glucose-6-phosphate [cytosol]
   Genes: unknown genes and 42197.4.peg.7174 and unknown gene

13. trehalose transport via PEP:Pyr PTS
   Phosphoenolpyruvate [cytosol] + TRHL [extracellular] <=> Pyruvate [cytosol] + Trehalose 6-phosphate [cytosol]
   Genes: 42197.4.peg.7174 and unknown genes

14. D-sorbitol-6-phosphate:NAD 2-oxidoreductase, EC 1.1.1.140
   NAD + Sorbitol 6-phosphate <=> H+ + NADH + D-fructose-6-phosphate  (cytosol)
   Genes: 42197.4.peg.2459 or 42197.4.peg.2459

15. ATP:D-fructose-1-phosphate 6-phosphotransferase, EC 2.7.1.56
   ATP + D-fructose-1-phosphate <=> H+ + ADP + D-fructose-1,6-bisphosphate  (cytosol)
   Genes: (42197.4.peg.1051 and unknown gene) or 42197.4.peg.1463

16. D-Fructose 1-phosphate D-glyceraldehyde-3-phosphate-lyase, EC 4.1.2.13
   D-fructose-1-phosphate <=> Glycerone-phosphate + D-Glyceraldehyde  (cytosol)
   Genes: 42197.4.peg.7019

17. L-Rhamnulose-1-phosphate lactaldehyde-lyase, EC 4.1.2.19
   L-Rhamnulose 1-phosphate <=> Glycerone-phosphate + L-Lactaldehyde  (cytosol)
   Genes: (42197.4.peg.3155 and 42197.4.peg.3155) or (42197.4.peg.3458 or 42197.4.peg.1969)

18. ATP:D-glyceraldehyde 3-phosphotransferase, EC 2.7.1.28
   ATP + D-Glyceraldehyde <=> H+ + ADP + Glyceraldehyde3-phosphate  (cytosol)
   Genes: 42197.4.peg.5010 or 42197.4.peg.5117 or 42197.4.peg.287

19. ATP:L-rhamnulose 1-phosphotransferase, EC 2.7.1.5
   ATP + L-Rhamnulose <=> H+ + ADP + L-Rhamnulose 1-phosphate  (cytosol)
   Genes: 42197.4.peg.3156

20. D-Glucitol:NAD+ 2-oxidoreductase, EC 1.1.1.124, 1.1.1.138, 1.1.1.14
   NAD + Sorbitol <=> H+ + NADH + D-Fructose  (cytosol)
   Genes: 42197.4.peg.5490

21. L-Fuconate hydro-lyase, EC 4.2.1.68
   L-Fuconate <=> H2O + 2-Dehydro-3-deoxy-L-fuconate  (cytosol)
   Genes: 42197.4.peg.379